Organism: Zea mays CML277
Source: MaizeGDB_E2P2_CML277 E2P2 pathway table (computationally predicted pathway/genome database)

Reaction steps:
1. (S)-malate + NAD+ <=> oxaloacetate + NADH + H+ (EC 1.1.1.37)
   enzyme: (S)-malate dehydrogenase (NAD(+), oxaloacetate-forming), encoded by Zm00024ab041880, Zm00024ab046440, Zm00024ab059880, Zm00024ab075660, Zm00024ab136410, Zm00024ab157530, Zm00024ab161050, Zm00024ab182590, Zm00024ab191580, Zm00024ab225130, Zm00024ab302010, Zm00024ab335020, Zm00024ab347420, Zm00024ab347430, Zm00024ab351330, Zm00024ab442980
2. oxaloacetate + ATP <=> CO2 + phosphoenolpyruvate + ADP (EC 4.1.1.49)
   enzyme: phosphoenolpyruvate carboxykinase (ATP), encoded by Zm00024ab011660, Zm00024ab204750, Zm00024ab262860, Zm00024ab406820, Zm00024ab440200
3. (S)-malate + NAD+ => pyruvate + CO2 + NADH (EC 1.1.1.38)
   enzyme: malate dehydrogenase (oxaloacetate-decarboxylating), encoded by Zm00024ab328750
4. (S)-malate + NADP+ => pyruvate + CO2 + NADPH (EC 1.1.1.40)
   enzyme: malate dehydrogenase (oxaloacetate-decarboxylating) (NADP(+)), encoded by Zm00024ab000700, Zm00024ab039600, Zm00024ab084800, Zm00024ab114390, Zm00024ab123310, Zm00024ab139610, Zm00024ab157180, Zm00024ab288940, Zm00024ab291300, Zm00024ab357620, Zm00024ab379210
5. H2O + pyruvate + ATP <=> 2 H+ + phosphate + phosphoenolpyruvate + AMP (EC 2.7.9.2)
   no enzyme is linked to this step in the database
   follows step 3
6. phosphoenolpyruvate + H2O <=> 2-phospho-D-glycerate (EC 4.2.1.11)
   enzyme: phosphopyruvate hydratase, encoded by Zm00024ab000260, Zm00024ab012340, Zm00024ab027190, Zm00024ab063860, Zm00024ab092310, Zm00024ab100370, Zm00024ab129860, Zm00024ab159080, Zm00024ab211920, Zm00024ab217590, Zm00024ab249060, Zm00024ab275140, Zm00024ab317890, Zm00024ab386130, Zm00024ab396280, Zm00024ab406360, Zm00024ab444050
   follows step 2
7. 2-phospho-D-glycerate <=> 3-phospho-D-glycerate (EC 5.4.2.12)
   enzyme: phosphoglycerate mutase (2,3-diphosphoglycerate-independent), encoded by Zm00024ab016310, Zm00024ab031280, Zm00024ab110120, Zm00024ab140270, Zm00024ab152150, Zm00024ab197570, Zm00024ab217460, Zm00024ab325040, Zm00024ab335030, Zm00024ab376960, Zm00024ab385030, Zm00024ab419870
8. 3-phospho-D-glycerate + ATP <=> 3-phospho-D-glyceroyl phosphate + ADP (EC 2.7.2.3)
   enzyme: phosphoglycerate kinase, encoded by Zm00024ab047990, Zm00024ab153110, Zm00024ab236650, Zm00024ab297040, Zm00024ab360280
9. H+ + 3-phospho-D-glyceroyl phosphate + NADH <=> D-glyceraldehyde 3-phosphate + phosphate + NAD+ (EC 1.2.1.12)
   enzyme: glyceraldehyde-3-phosphate dehydrogenase (phosphorylating), encoded by Zm00024ab053870, Zm00024ab082130, Zm00024ab115360, Zm00024ab131990, Zm00024ab176420, Zm00024ab187180, Zm00024ab210620, Zm00024ab236760, Zm00024ab250340, Zm00024ab266170, Zm00024ab434280, Zm00024ab434350, Zm00024ab446750, Zm00024ab450930
10. glycerone phosphate <=> D-glyceraldehyde 3-phosphate (EC 5.3.1.1)
   enzyme: triose-phosphate isomerase, encoded by Zm00024ab018640, Zm00024ab051490, Zm00024ab105330, Zm00024ab126250, Zm00024ab307500, Zm00024ab326400, Zm00024ab342930, Zm00024ab353130, Zm00024ab375790
   follows step 11
11. glycerone phosphate + D-glyceraldehyde 3-phosphate <=> β-D-fructofuranose 1,6-bisphosphate (EC 4.1.2.13)
   enzyme: fructose-bisphosphate aldolase, encoded by Zm00024ab033890, Zm00024ab045250, Zm00024ab052060, Zm00024ab063440, Zm00024ab128230, Zm00024ab146830, Zm00024ab161510, Zm00024ab174840, Zm00024ab204240, Zm00024ab337460, Zm00024ab341770, Zm00024ab373220, Zm00024ab394960, Zm00024ab417260, Zm00024ab423240, Zm00024ab438610
   follows step 9
12. β-D-fructofuranose 1,6-bisphosphate + H2O => β-D-fructofuranose 6-phosphate + phosphate (EC 3.1.3.11; location: periplasm (sensu Gram-negative Bacteria), cytosol)
   enzyme: fructose-bisphosphatase, encoded by Zm00024ab012390, Zm00024ab149260, Zm00024ab355920, Zm00024ab397830
13. β-D-fructofuranose 6-phosphate <=> α-D-glucose 6-phosphate (EC 5.3.1.9)
   enzyme: glucose-6-phosphate isomerase, encoded by Zm00024ab060010, Zm00024ab102760, Zm00024ab322240

Genes (113): Zm00024ab041880, Zm00024ab046440, Zm00024ab059880, Zm00024ab075660, Zm00024ab136410, Zm00024ab157530, Zm00024ab161050, Zm00024ab182590, Zm00024ab191580, Zm00024ab225130, Zm00024ab302010, Zm00024ab335020, Zm00024ab347420, Zm00024ab347430, Zm00024ab351330, Zm00024ab442980, Zm00024ab011660, Zm00024ab204750, Zm00024ab262860, Zm00024ab406820, Zm00024ab440200, Zm00024ab328750, Zm00024ab000700, Zm00024ab039600, Zm00024ab084800, Zm00024ab114390, Zm00024ab123310, Zm00024ab139610, Zm00024ab157180, Zm00024ab288940, Zm00024ab291300, Zm00024ab357620, Zm00024ab379210, Zm00024ab000260, Zm00024ab012340, Zm00024ab027190, Zm00024ab063860, Zm00024ab092310, Zm00024ab100370, Zm00024ab129860, Zm00024ab159080, Zm00024ab211920, Zm00024ab217590, Zm00024ab249060, Zm00024ab275140, Zm00024ab317890, Zm00024ab386130, Zm00024ab396280, Zm00024ab406360, Zm00024ab444050, Zm00024ab016310, Zm00024ab031280, Zm00024ab110120, Zm00024ab140270, Zm00024ab152150, Zm00024ab197570, Zm00024ab217460, Zm00024ab325040, Zm00024ab335030, Zm00024ab376960, Zm00024ab385030, Zm00024ab419870, Zm00024ab047990, Zm00024ab153110, Zm00024ab236650, Zm00024ab297040, Zm00024ab360280, Zm00024ab053870, Zm00024ab082130, Zm00024ab115360, Zm00024ab131990, Zm00024ab176420, Zm00024ab187180, Zm00024ab210620, Zm00024ab236760, Zm00024ab250340, Zm00024ab266170, Zm00024ab434280, Zm00024ab434350, Zm00024ab446750, Zm00024ab450930, Zm00024ab018640, Zm00024ab051490, Zm00024ab105330, Zm00024ab126250, Zm00024ab307500, Zm00024ab326400, Zm00024ab342930, Zm00024ab353130, Zm00024ab375790, Zm00024ab033890, Zm00024ab045250, Zm00024ab052060, Zm00024ab063440, Zm00024ab128230, Zm00024ab146830, Zm00024ab161510, Zm00024ab174840, Zm00024ab204240, Zm00024ab337460, Zm00024ab341770, Zm00024ab373220, Zm00024ab394960, Zm00024ab417260, Zm00024ab423240, Zm00024ab438610, Zm00024ab012390, Zm00024ab149260, Zm00024ab355920, Zm00024ab397830, Zm00024ab060010, Zm00024ab102760, Zm00024ab322240

Pathway name: gluconeogenesis I

Identifier: GLUCONEO-PWY
Pathway class: Gluconeogenesis
Linked pathways: (S)-malate -> acetyl-CoA + H2O + glyoxylate => H+ + (S)-malate + coenzyme A
Evidence in the reference record: experimental

Summary (from the reference record of this pathway):
Gluconeogenesis is the generation of glucose from non-sugar carbon substrates like pyruvate, lactate, glycerol and a variety of amino acids. The conversion of amino acids into sugars occurs through the release of acetyl-CoA during their oxidation (e.g. fatty acid β-oxidation II (peroxisome)), which is then converted into oxaloacetate via the glyoxylate cycle. Pyruvate orthophosphate dikinase (PPDK), which catalyzes the conversion of pyruvate into phosphoenolpyruvate (PEP), is known for its role in C4 photosynthesis but has no established function in C3 plants. In Arabidopsis thaliana, one gene is thought to encode this enzyme. It has been proposed that it might provide a source of PEP to gluconeogenesis although this remains to be ascertained [PMID 16915520]. Although many of the steps in the gluconeogenesis pathways are shared with those of the glycolysis IV (plant cytosol), gluconeogenesis cannot be considered as a reversible occurrence of glycolysis because the three irreversible steps in glycolysis are bypassed in gluconeogenesis. Indeed, this mechanism ensures that both pathways do not function at the same time. One of these bypasses is the conversion step from fructose 1,6-bisphosphate to β-D-fructofuranose 6-phosphate: the glycolytic reaction is irreversibly catalyzed by phosphofructokinase, whereas, in gluconeogenesis, this is performed by a fructose-1.6-bisphosphatase. Further details concerning the regulation of gluconeogenesis/glycolysis can be found in. Note: The existence of this pathway in poplar has been computationally predicted. A preliminary review by a curator, based on various criteria, indicates that the pathway might be relevant in poplar. Nevertheless, the existence of this pathway in poplar has not been experimentally verified. For more information on the pathway please refer to the corresponding PlantCyc pathway linked to this page.
